Pathway: N-Glycan biosynthesis - Pteropus alecto (black flying fox)
KEGG pathway pale00510
Organism: Pteropus alecto (black flying fox) (Eukaryotes > Animals > Mammals > Chiroptera)
Projected from a reference pathway through KEGG orthologs, so not all of it need apply to this organism.
Class: Metabolism > Glycan biosynthesis and metabolism

N-glycan precursor biosynthesis (module M00055, complete in this genome)
(1) Dolichyl phosphate => N-Acetyl-D-glucosaminyldiphosphodolichol. UDP-N-acetyl-alpha-D-glucosamine + Dolichyl phosphate <=> UMP + N-Acetyl-D-glucosaminyldiphosphodolichol (R05969, EC 2.7.8.15). Catalysed by UDP-N-acetylglucosamine--dolichyl-phosphate N-acetylglucosaminephosphotransferase: DPAGT1 (102893740).
(2) N-Acetyl-D-glucosaminyldiphosphodolichol => N,N'-Chitobiosyldiphosphodolichol. UDP-N-acetyl-D-glucosamine + N-Acetyl-D-glucosaminyldiphosphodolichol <=> UDP + N,N'-Chitobiosyldiphosphodolichol (R05970, EC 2.4.1.141). Catalysed by beta-1,4-N-acetylglucosaminyltransferase: ALG13 (102886591); beta-1,4-N-acetylglucosaminyltransferase: ALG14 (102898603).
(3) N,N'-Chitobiosyldiphosphodolichol => (GlcNAc)2 (Man)1 (PP-Dol)1. GDP-D-mannose + N,N'-Chitobiosyldiphosphodolichol <=> GDP + G00003 (R05972, EC 2.4.1.142). Catalysed by beta-1,4-mannosyltransferase: ALG1 (102878656).
(4) (GlcNAc)2 (Man)1 (PP-Dol)1 => (GlcNAc)2 (Man)2 (PP-Dol)1. GDP-D-mannose + G00003 <=> GDP + G00004 (R05973, EC 2.4.1.132). Catalysed by alpha-1,3/alpha-1,6-mannosyltransferase: ALG2 (102880508).
(5) (GlcNAc)2 (Man)2 (PP-Dol)1 => (GlcNAc)2 (Man)3 (PP-Dol)1. GDP-D-mannose + G00004 <=> GDP + G00005 (R06238, EC 2.4.1.257). Catalysed by alpha-1,3/alpha-1,6-mannosyltransferase: ALG2.
(6) (GlcNAc)2 (Man)3 (PP-Dol)1 => (GlcNAc)2 (Man)4 (PP-Dol)1. G00005 + GDP-D-mannose <=> G10526 + GDP (R06127, EC 2.4.1.131). Catalysed by alpha-1,2-mannosyltransferase: ALG11 (102887410).
(7) (GlcNAc)2 (Man)4 (PP-Dol)1 => (GlcNAc)2 (Man)5 (PP-Dol)1. G10526 + GDP-D-mannose <=> G00006 + GDP (R06128, EC 2.4.1.131). Catalysed by alpha-1,2-mannosyltransferase: ALG11.
(8) (GlcNAc)2 (Man)5 (PP-Dol)1 => (GlcNAc)2 (Man)6 (PP-Dol)1. Dolichyl phosphate D-mannose + G00006 <=> Dolichyl phosphate + G10595 (R06258, EC 2.4.1.258). Catalysed by alpha-1,3-mannosyltransferase: ALG3 (102890134).
(9) (GlcNAc)2 (Man)6 (PP-Dol)1 => (GlcNAc)2 (Man)7 (PP-Dol)1. Dolichyl phosphate D-mannose + G10595 <=> Dolichyl phosphate + G10596 (R06259, EC 2.4.1.259). Catalysed by alpha-1,2-mannosyltransferase: ALG9 (102888331).
(10) (GlcNAc)2 (Man)7 (PP-Dol)1 => (GlcNAc)2 (Man)8 (PP-Dol)1. Dolichyl phosphate D-mannose + G10596 <=> Dolichyl phosphate + G10597 (R06260, EC 2.4.1.260). Catalysed by alpha-1,6-mannosyltransferase: ALG12 (102883747).
(11) (GlcNAc)2 (Man)8 (PP-Dol)1 => (GlcNAc)2 (Man)9 (PP-Dol)1. Dolichyl phosphate D-mannose + G10597 <=> Dolichyl phosphate + G00007 (R06261, EC 2.4.1.261). Catalysed by alpha-1,2-mannosyltransferase: ALG9.
(12) From the substrate of step 1: Dolichyl phosphate => Dolichyl beta-D-glucosyl phosphate. UDP-glucose + Dolichyl phosphate <=> UDP + Dolichyl beta-D-glucosyl phosphate (R01005, EC 2.4.1.117). Catalysed by dolichyl-phosphate beta-glucosyltransferase: ALG5 (102889415).
(13) Dolichyl beta-D-glucosyl phosphate + (GlcNAc)2 (Man)9 (PP-Dol)1 => (Glc)1 (GlcNAc)2 (Man)9 (PP-Dol)1. Dolichyl D-glucosyl phosphate + G00007 <=> Dolichyl phosphate + G10598 (R06262, EC 2.4.1.267). Catalysed by alpha-1,3-glucosyltransferase: ALG6 (102877923).
(14) (Glc)1 (GlcNAc)2 (Man)9 (PP-Dol)1 => (Glc)2 (GlcNAc)2 (Man)9 (PP-Dol)1. Dolichyl D-glucosyl phosphate + G10598 <=> Dolichyl phosphate + G10599 (R06263, EC 2.4.1.265). Catalysed by alpha-1,3-glucosyltransferase: ALG8 (102886309).
(15) (Glc)2 (GlcNAc)2 (Man)9 (PP-Dol)1 => (Glc)3 (GlcNAc)2 (Man)9 (PP-Dol)1. Dolichyl D-glucosyl phosphate + G10599 <=> Dolichyl phosphate + G00008 (R06264, EC 2.4.1.256). Catalysed by alpha-1,2-glucosyltransferase: ALG10 (102879937).

N-glycan biosynthesis, complex type (module M00075, complete in this genome)
(1) (GlcNAc)3 (Man)5 (Asn)1 => (GlcNAc)3 (Man)3 (Asn)1. G00013 + 2 H2O <=> G00014 + 2 alpha-D-Mannose (R05984, EC 3.2.1.114). Catalysed by alpha-mannosidase II: MAN2A1 (102878318), MAN2A2 (102884371).
(2) (GlcNAc)3 (Man)3 (Asn)1 => (GlcNAc)4 (Man)3 (Asn)1. UDP-N-acetyl-D-glucosamine + G00014 <=> UDP + G00015 (R05985, EC 2.4.1.143). Catalysed by alpha-1,6-mannosyl-glycoprotein beta-1,2-N-acetylglucosaminyltransferase: MGAT2 (102884447).
(3) (GlcNAc)4 (Man)3 (Asn)1 => (GlcNAc)5 (Man)3 (Asn)1. UDP-N-acetyl-D-glucosamine + G00015 <=> UDP + G00019 (R05986, EC 2.4.1.144). Catalysed by beta-1,4-mannosyl-glycoprotein beta-1,4-N-acetylglucosaminyltransferase: MGAT3 (102897210).
(4) From the product of step 2: (GlcNAc)4 (Man)3 (Asn)1 => (GlcNAc)5 (Man)3 (Asn)1. UDP-N-acetyl-D-glucosamine + G00015 <=> UDP + G00020 (R05987, EC 2.4.1.145). Catalysed by alpha-1,3-mannosylglycoprotein beta-1,4-N-acetylglucosaminyltransferase A/B: MGAT4A (102882798), MGAT4D (102891025), MGAT4B (102891973).
(5) (GlcNAc)5 (Man)3 (Asn)1 => (GlcNAc)6 (Man)3 (Asn)1. UDP-N-acetyl-D-glucosamine + G00020 <=> UDP + G00021 (R05991, EC 2.4.1.155). Catalysed by alpha-1,3(6)-mannosylglycoprotein beta-1,6-N-acetyl-glucosaminyltransferase: MGAT5 (102884190); mannosyl alpha-1,6-glycoprotein beta-1,6-N-acetyl-glucosaminyltransferase, isozyme B: MGAT5B (102890069).
(6) (GlcNAc)6 (Man)3 (Asn)1 => (GlcNAc)7 (Man)3 (Asn)1. UDP-N-acetyl-D-glucosamine + G00021 <=> UDP + G00022 (R05992, EC 2.4.1.201). Catalysed by alpha-1,3-mannosylglycoprotein beta-1,4-N-acetylglucosaminyltransferase C: MGAT4C (102882602).
(7) From the product of step 2: (GlcNAc)4 (Man)3 (Asn)1 => Core fucose. GDP-L-fucose + G00015 <=> GDP + Core fucose (R05988, EC 2.4.1.68). Catalysed by glycoprotein 6-alpha-L-fucosyltransferase: FUT8 (102882725).
(8) Core fucose => (Gal)2 (GlcNAc)4 (LFuc)1 (Man)3 (Asn)1. 2 UDP-D-galactose + Core fucose <=> 2 UDP + G00017 (R05989, EC 2.4.1.38). Catalysed by beta-1,4-galactosyltransferase 1: B4GALT1 (102878748); beta-1,4-galactosyltransferase 2: B4GALT2 (102884318); beta-1,4-galactosyltransferase 3: B4GALT3 (102897413).
(9) (Gal)2 (GlcNAc)4 (LFuc)1 (Man)3 (Asn)1 => DS 3. 2 CMP-N-acetylneuraminate + G00017 <=> 2 CMP + DS 3 (R05990, EC 2.4.3.1). Catalysed by beta-galactoside alpha-2,6-sialyltransferase (sialyltransferase 1): ST6GAL1 (102886717).

N-glycan precursor trimming (module M00073, complete in this genome)
(1) (Glc)3 (GlcNAc)2 (Man)9 (Asn)1 => (Glc)2 (GlcNAc)2 (Man)9 (Asn)1. H2O + G00009 <=> beta-D-Glucose + G00171 (R05979, EC 3.2.1.106). Catalysed by mannosyl-oligosaccharide glucosidase: MOGS (102887551).
(2) (Glc)2 (GlcNAc)2 (Man)9 (Asn)1 => (Glc)1 (GlcNAc)2 (Man)9 (Asn)1. H2O + G00171 <=> D-Glucose + G00010 (R05980, EC 3.2.1.207). Catalysed by mannosyl-oligosaccharide alpha-1,3-glucosidase: GANAB (102891044).
(3) (Glc)1 (GlcNAc)2 (Man)9 (Asn)1 => (GlcNAc)2 (Man)9 (Asn)1. H2O + G00010 <=> D-Glucose + G00011 (R05981, EC 3.2.1.207). Catalysed by mannosyl-oligosaccharide alpha-1,3-glucosidase: GANAB.
(4) (GlcNAc)2 (Man)9 (Asn)1 => (GlcNAc)2 (Man)8 (Asn)1. H2O + G00011 <=> D-Mannose + G10694 (R06722, EC 3.2.1.209). Catalysed by endoplasmic reticulum Man9GlcNAc2 1,2-alpha-mannosidase: MAN1B1 (102890593).
(5) (GlcNAc)2 (Man)8 (Asn)1 => (GlcNAc)2 (Man)5 (Asn)1. G10694 + 3 H2O <=> G00012 + 3 D-Mannose (R12479, EC 3.2.1.113). Catalysed by mannosyl-oligosaccharide alpha-1,2-mannosidase: MAN1A1 (102887313), MAN1A2 (102889844), MAN1C1 (102897246).

Further reactions
- (Glc)3 (GlcNAc)2 (Man)9 (PP-Dol)1 + Protein asparagine => Dolichyl diphosphate + (Glc)3 (GlcNAc)2 (Man)9 (Asn)1. Protein asparagine + G00008 <=> Dolichyl diphosphate + G00009 (R05976, EC 2.4.99.18). Catalysed by dolichyl-diphosphooligosaccharide---protein glycosyltransferase subunit 4: OST4 (102893077); dolichyl-diphosphooligosaccharide---protein glycosyltransferase: STT3A (102882648), STT3B (102889868); dolichyl-diphosphooligosaccharide---protein glycosyltransferase subunit 1 (ribophorin I): RPN1 (102897993); dolichyl-diphosphooligosaccharide---protein glycosyltransferase subunit 2 (ribophorin II): RPN2 (102890525); dolichyl-diphosphooligosaccharide---protein glycosyltransferase subunit DAD1/OST2: DAD1 (102889239); dolichyl-diphosphooligosaccharide---protein glycosyltransferase subunit DDOST/WBP1: DDOST (102892228); dolichyl-diphosphooligosaccharide---protein glycosyltransferase subunit MAGT1/TUSC3: TUSC3 (102888999), MAGT1 (102889066); oligosaccharyltransferase complex subunit OSTC: OSTC (102888848); transmembrane protein 258: 102885942, TMEM258 (102894828); dolichyl-diphosphooligosaccharide--protein glycosyltransferase subunit KCP2: KRTCAP2 (102891090).
- Dolichol => Dolichyl phosphate. CTP + Dolichol <=> CDP + Dolichyl phosphate (R01018, EC 2.7.1.108). Catalysed by dolichol kinase: DOLK (102891632).
- GDP-mannose + Dolichyl phosphate => Dolichyl phosphate D-mannose. GDP-mannose + Dolichyl phosphate <=> GDP + Dolichyl phosphate D-mannose (R01009, EC 2.4.1.83). Catalysed by dolichol-phosphate mannosyltransferase: DPM1 (102898117); dolichol phosphate-mannose biosynthesis regulatory protein: DPM2 (102882659); dolichol-phosphate mannosyltransferase subunit 3: DPM3 (102891889).
- (GlcNAc)2 (Man)5 (Asn)1 => (GlcNAc)3 (Man)5 (Asn)1. UDP-N-acetyl-D-glucosamine + G00012 <=> UDP + G00013 (R05983, EC 2.4.1.101). Catalysed by alpha-1,3-mannosyl-glycoprotein beta-1,2-N-acetylglucosaminyltransferase: MGAT1 (102889186).
- Dolichyl diphosphate => Dolichyl phosphate. Dolichyl diphosphate + H2O <=> Dolichyl phosphate + Orthophosphate (R01004, EC 3.6.1.43). Catalysed by dolichyldiphosphatase: DOLPP1 (102878167).
- Polyprenol => Dolichol. Dolichol + NADP+ <=> Polyprenol + NADPH + H+ (R12299, EC 1.3.1.94). Catalysed by 3-oxo-5-alpha-steroid 4-dehydrogenase 3 / polyprenol reductase: SRD5A3 (102896891).
- ditrans,polycis-Polyprenal => Dolichal. Dolichal + NADP+ <=> ditrans,polycis-Polyprenal + NADPH + H+ (R13444, EC 1.3.1.94). Catalysed by 3-oxo-5-alpha-steroid 4-dehydrogenase 3 / polyprenol reductase: SRD5A3.

Interactions and regulation (reference wiring, genes placed by orthology)
- Key: -> activation, -| inhibition, => induced expression, =| repressed expression, --- binding, -+- dissociation, ..> indirect effect, -/- lost interaction, ... state change.
- MAN1B1 is linked to MAN1A1/MAN1A2/MAN1C1 (relation type not given)
- MAN1A1/MAN1A2/MAN1C1 is linked to MGAT1 (relation type not given)

Other genes on the map
- ST6GAL2 (102890603): beta-galactoside alpha-2,6-sialyltransferase 2 [K00779; EC 2.4.3.1]

Modules complete in this genome
- N-glycan precursor biosynthesis (M00055)
- N-glycosylation by oligosaccharyltransferase (M00072)
- N-glycan precursor trimming (M00073)
- N-glycan biosynthesis, complex type (M00075)
